DUMP biosynthesis in Pandoraea eparura

Class: Pyrimidine metabolism. Proteins placed by automatic annotation (unreviewed entries).

Sub-pathway: dUMP from dCTP (dUTP route)
Step 1 of 2: dCTP deaminase (EC 3.5.4.13). Genes: dcd (PEP31012_02797, A0A5E4VPD5)
  dCTP + H2O + H(+) = dUTP + NH4(+) [RHEA:22680]
Step 2 of 2: dUTP diphosphatase (EC 3.6.1.23). Genes: dut (PEP31012_00302, A0A5E4RP02)
  dUTP + H2O = dUMP + diphosphate + H(+) [RHEA:10248]
